Organism: Carica papaya
Source: MapMan bin assignment (PLAZA 5.0)

Genes assigned to this bin (1):
- Cpa.g.sc29.73

MapMan bin: Protein homeostasis > proteolysis > serine-type peptidase activities > mitochondrion Clp-type protease complex > proteolytic component ClpP2
Identifier: 19.4.2.8.1
Parent bin: Protein homeostasis > proteolysis > serine-type peptidase activities > mitochondrion Clp-type protease complex
